Organism: Lolium perenne
Source: MapMan bin assignment (PLAZA 5.0)

Genes assigned to this bin (1):
- V3.Lp_chr5_0G9406

MapMan bin: Nucleotide metabolism > pyrimidines > de novo biosynthesis > carbamoyl phosphate synthetase heterodimer > small subunit
Identifier: 6.2.1.1.2
Parent bin: Nucleotide metabolism > pyrimidines > de novo biosynthesis > carbamoyl phosphate synthetase heterodimer
